Arginine biosynthesis - Gordonia polyisoprenivorans
KEGG pathway gpo00220
Organism: Gordonia polyisoprenivorans (Prokaryotes > Bacteria > Actinomycetota > Gordonia)
Projected from a reference pathway through KEGG orthologs, so not all of it need apply to this organism.
Class: Metabolism > Amino acid metabolism

## Ornithine biosynthesis, glutamate => ornithine (module M00028, complete in this genome)
(1) L-Glutamate => N-Acetyl-L-glutamate. Acetyl-CoA + L-Glutamate <=> CoA + N-Acetyl-L-glutamate (R00259, EC 2.3.1.1). Catalysed by amino-acid N-acetyltransferase: GPOL_c20930; glutamate N-acetyltransferase / amino-acid N-acetyltransferase: argJ (GPOL_c26110); N-acetylglutamate synthase: GPOL_c08110.
(2) N-Acetyl-L-glutamate => N-Acetyl-L-glutamate 5-phosphate. ATP + N-Acetyl-L-glutamate <=> ADP + N-Acetyl-L-glutamate 5-phosphate (R02649, EC 2.7.2.8). Catalysed by acetylglutamate kinase: argB (GPOL_c26100).
(3) N-Acetyl-L-glutamate 5-phosphate => N-Acetyl-L-glutamate 5-semialdehyde. N-Acetyl-L-glutamate 5-semialdehyde + Orthophosphate + NADP+ <=> N-Acetyl-L-glutamate 5-phosphate + NADPH + H+ (R03443, EC 1.2.1.38). Catalysed by N-acetyl-gamma-glutamyl-phosphate reductase: argC (GPOL_c26120).
(4) N-Acetyl-L-glutamate 5-semialdehyde => N-Acetylornithine. N-Acetylornithine + 2-Oxoglutarate <=> N-Acetyl-L-glutamate 5-semialdehyde + L-Glutamate (R02283, EC 2.6.1.11). Catalysed by acetylornithine/N-succinyldiaminopimelate aminotransferase: argD (GPOL_c26090).
(5) N-Acetylornithine <=> L-Ornithine. N-Acetylornithine + L-Glutamate <=> L-Ornithine + N-Acetyl-L-glutamate (R02282, EC 2.3.1.35). Catalysed by glutamate N-acetyltransferase / amino-acid N-acetyltransferase: argJ.

## Arginine biosynthesis, ornithine => arginine (module M00844, complete in this genome)
(1) Carbamoyl phosphate + L-Ornithine => L-Citrulline. Carbamoyl phosphate + L-Ornithine <=> Orthophosphate + L-Citrulline (R01398, EC 2.1.3.3). Catalysed by ornithine carbamoyltransferase: argF (GPOL_c26080).
(2) L-Citrulline + L-Aspartate => N-(L-Arginino)succinate. ATP + L-Citrulline + L-Aspartate <=> AMP + Diphosphate + N-(L-Arginino)succinate (R01954, EC 6.3.4.5). Catalysed by argininosuccinate synthase: argG (GPOL_c26060).
(3) N-(L-Arginino)succinate => L-Arginine + Fumarate. N-(L-Arginino)succinate <=> Fumarate + L-Arginine (R01086, EC 4.3.2.1). Catalysed by argininosuccinate lyase: argH (GPOL_c26050).

## Ornithine-ammonia cycle (module M00978, partly present)
(1) Ammonia => L-Glutamine. ATP + L-Glutamate + Ammonia <=> ADP + Orthophosphate + L-Glutamine (R00253, EC 6.3.1.2). Catalysed by glutamine synthetase: GPOL_c00460, glnA1 (GPOL_c28410), glnA2 (GPOL_c28480), glnN (GPOL_c38720).
(2) L-Glutamine => Carbamoyl phosphate. 2 ATP + L-Glutamine + HCO3- + H2O <=> 2 ADP + Orthophosphate + L-Glutamate + Carbamoyl phosphate (R00575, EC 6.3.5.5). Catalysed by carbamoyl-phosphate synthase large subunit: carB (GPOL_c22470); carbamoyl-phosphate synthase small subunit: carA (GPOL_c22460).
(3) Carbamoyl phosphate => L-Citrulline. Reaction R01398 (argF), as in step 1 of module M00844.
(4) L-Citrulline => N-(L-Arginino)succinate. Reaction R01954 (argG), as in step 2 of module M00844.
(5) N-(L-Arginino)succinate => L-Arginine. Reaction R01086 (argH), as in step 3 of module M00844.
(6) L-Arginine => CO2 + Ammonia. Reaction R13308. No gene is listed for this step.

## Further reactions
* L-Glutamate <=> Ammonia. L-Glutamate + NAD+ + H2O <=> 2-Oxoglutarate + Ammonia + NADH + H+ (R00243, EC 1.4.1.2). Catalysed by glutamate dehydrogenase: GPOL_c19220.
* L-Glutamate <=> Ammonia. L-Glutamate + NADP+ + H2O <=> 2-Oxoglutarate + Ammonia + NADPH + H+ (R00248, EC 1.4.1.4). Catalysed by glutamate dehydrogenase (NADP+): gdhA (GPOL_174p01370).
* L-Arginine <=> L-Citrulline. L-Arginine + H2O <=> L-Citrulline + Ammonia (R00552, EC 3.5.3.6). Catalysed by arginine deiminase: arcA1 (GPOL_c09840), arcA2 (GPOL_c13280).
* L-Glutamine => Ammonia. L-Glutamine + H2O <=> L-Glutamate + Ammonia (R00256, EC 3.5.1.2, 6.3.5.5). Catalysed by glutaminase: glsA (GPOL_c18370); carbamoyl-phosphate synthase large subunit: carB; carbamoyl-phosphate synthase small subunit: carA; phosphoribosylformylglycinamidine synthase subunit PurQ / glutaminase: purQ (GPOL_c42000).
* Urea <=> Urea-1-carboxylate. ATP + Urea + HCO3- <=> ADP + Orthophosphate + Urea-1-carboxylate (R00774, EC 6.3.4.6). Catalysed by urea/guanidine carboxylase: GPOL_c37390.
* Urea-1-carboxylate => CO2. Urea-1-carboxylate + H2O <=> 2 CO2 + 2 Ammonia (R00005, EC 3.5.1.54). Catalysed by allophanate hydrolase: GPOL_c37380.
* Urea => Ammonia + HCO3-. Urea + 2 H2O <=> HCO3- + 2 Ammonia (R13420, EC 3.5.1.5). Catalysed by urease subunit alpha: ureC (GPOL_174p00920); urease subunit beta: ureB (GPOL_174p00910); urease subunit gamma: ureA (GPOL_174p00900).
* 2-Oxoglutarate => L-Glutamate. L-Alanine + 2-Oxoglutarate <=> Pyruvate + L-Glutamate (R00258, EC 2.6.1.2). Catalysed by alanine-synthesizing transaminase: GPOL_c46280.

## Compounds on the reference map, across all species
CO2; Ammonia; L-Glutamate; 2-Oxoglutarate; L-Aspartate; L-Arginine; L-Glutamine; L-Ornithine; Urea; Fumarate; Carbamoyl phosphate; L-Citrulline; N-Acetylornithine; N-Acetyl-L-glutamate; Urea-1-carboxylate; N-Acetyl-L-glutamate 5-semialdehyde; N-(L-Arginino)succinate; N-Acetyl-L-glutamate 5-phosphate; N-Acetyl-L-citrulline; LysW-L-glutamate; LysW-L-glutamyl 5-phosphate; LysW-L-glutamate 5-semialdehyde; LysW-L-ornithine

## Modules complete in this genome
* Ornithine biosynthesis, glutamate => ornithine (M00028)
* Arginine biosynthesis, ornithine => arginine (M00844)

## Related pathways
* Citrate cycle (TCA cycle); Pyrimidine metabolism; Alanine, aspartate and glutamate metabolism; Arginine and proline metabolism; D-Amino acid metabolism; Nitrogen metabolism
